mRNA surveillance pathway - Entamoeba invadens
KEGG pathway eiv03015
Organism: Entamoeba invadens (Eukaryotes > Protists > Amoebozoa > Entamoeba)
The steps and any description are KEGG's general ones. This genome's genes are matched to them by orthology.
Class: Genetic Information Processing > Translation

The mRNA surveillance pathway is a quality control mechanism that detects and degrades abnormal mRNAs. These pathways include nonsense-mediated mRNA decay (NMD), nonstop mRNA decay (NSD), and no-go decay (NGD). NMD is a mechanism that eliminates mRNAs containing premature translation-termination codons (PTCs). In vertebrates, PTCs trigger efficient NMD when located upstream of an exon junction complex (EJC). Upf3, together with Upf1 and Upf2, may signal the presence of the PTC to the 5'end of the transcript, resulting in decapping and rapid exonucleolytic digestion of the mRNA. In the NSD pathway, which targets mRNAs lacking termination codons, the ribosome is believed to translate through the 3' untranslated region and stall at the end of the poly(A) tail. NSD involves an eRF3-like protein, Ski7p, which is hypothesized to bind the empty A site of the ribosome and recruit the exosome to degrade the mRNA from the 3' end. NGD targets mRNAs with stalls in translation elongation for endonucleolytic cleavage in a process involving the Dom34 and Hbs1 proteins.

Interactions and regulation (reference wiring, genes placed by orthology)
* Key: -> activation, -| inhibition, => induced expression, =| repressed expression, --- binding, -+- dissociation, ..> indirect effect, -/- lost interaction, ... state change.
* EIN_228530 [CLP1] --- EIN_117900 [PCF11]
* the complex of EIN_267650 [CPSF3] + EIN_207330 [CPSF2] + EIN_430670 [CPSF1] + EIN_053440 [CPSF4] --- the complex of EIN_085060 [WDR82]/EIN_327380 [WDR82] + EIN_016460 [PPP1C] group (EIN_016460 [PPP1C], EIN_032060 [PPP1C], EIN_184770 [PPP1C], EIN_186840 [PPP1C], EIN_224820 [PPP1C], EIN_225380 [PPP1C], EIN_327450 [PPP1C], EIN_374250 [PPP1C], EIN_410770 [PPP1C]) + EIN_226470 [SSU72]
* EIN_079640 [NXF]/EIN_093860 [NXF]/EIN_207400 [NXF] --- EIN_284780 [NXT1_2]
* EIN_406290 [ETF1] --- EIN_341800 [UPF2]
* EIN_341800 [UPF2] --- EIN_498470 [ERF3]
* EIN_498470 [ERF3] --- EIN_253650 [PABPC] group (EIN_253650 [PABPC], EIN_296870 [PABPC], EIN_296920 [PABPC], EIN_296940 [PABPC], EIN_512360 [PABPC])

Genes
* EIN_327860: nuclear cap-binding protein subunit, putative [K12883]
* EIN_359900: DEAD box ATP-dependent RNA helicase, putative [K13025; EC 5.6.2.7]
* EIN_044520: ATP-dependent RNA helicase dbp5, putative [K18655; EC 5.6.2.7]
* EIN_079640: hypothetical protein [K14284]
* EIN_093860: hypothetical protein [K14284]
* EIN_207400: nuclear RNA export factor, putative [K14284]
* EIN_284780: nuclear transport factor, putative [K14285]
* EIN_252450: ATP-dependent RNA helicase SUB2, putative [K12812; EC 5.6.2.7]
* EIN_086660: serine/arginine regulated nuclear matrix protein, putative [K13171]
* EIN_118160: mRNA cap guanine-N7 methyltransferase, putative [K00565; EC 2.1.1.56]
* EIN_246820: RNA-binding protein SGN1, putative [K14396]
* EIN_380720: Cleavage and polyadenylation specificity factor subunit, putative [K14397]
* EIN_096700: polyA polymerase, putative [K14376; EC 2.7.7.19]
* EIN_228530: ATP/GTP-binding protein, putative [K14399; EC 2.7.1.78]
* EIN_117900: hypothetical protein [K14400]
* EIN_430670: hypothetical protein [K14401]
* EIN_207330: cleavage and polyadenylation specificity factor, putative [K14402]
* EIN_267650: Cleavage and polyadenylation specificity factor subunit, putative [K14403; EC 3.1.27.-]
* EIN_053440: mRNA 3'-end-processing protein YTH1, putative [K14404]
* EIN_085060: WD repeat-containing protein, putative [K14962]
* EIN_327380: WD repeat-containing protein, putative [K14962]
* EIN_016460: serine/threonine protein phosphatase PP1-2, putative [K06269; EC 3.1.3.16]
* EIN_032060: serine/threonine protein phosphatase PP1-2, putative [K06269; EC 3.1.3.16]
* EIN_184770: serine/threonine protein phosphatase PP1 isozyme, putative [K06269; EC 3.1.3.16]
* EIN_186840: serine/threonine protein phosphatase PP1 isozyme, putative [K06269; EC 3.1.3.16]
* EIN_224820: serine/threonine protein phosphatase PP1 isozyme, putative [K06269; EC 3.1.3.16]
* EIN_225380: serine/threonine protein phosphatase PP1 isozyme, putative [K06269; EC 3.1.3.16]
* EIN_327450: serine/threonine protein phosphatase PP1-2, putative [K06269; EC 3.1.3.16]
* EIN_374250: serine/threonine protein phosphatase PPQ, putative [K06269; EC 3.1.3.16]
* EIN_410770: serine/threonine protein phosphatase PP1 isozyme, putative [K06269; EC 3.1.3.16]
* EIN_226470: RNA polymerase II subunit A C-terminal domain phosphatase SSU72, putative [K15544; EC 3.1.3.16]
* EIN_253650: polyadenylate-binding protein, cytoplasmic and nuclear, putative [K13126]
* EIN_296870: polyadenylate-binding protein, putative [K13126]
* EIN_296920: 28 kDa ribonucleoprotein, putative [K13126]
* EIN_296940: polyadenylate-binding protein, cytoplasmic and nuclear, putative [K13126]
* EIN_512360: polyadenylate-binding protein, cytoplasmic and nuclear, putative [K13126]
* EIN_406290: eukaryotic peptide chain release factor subunit, putative [K03265]
* EIN_498470: eukaryotic peptide chain release factor GTP-binding subunit, putative [K03267]
* EIN_341800: hypothetical protein [K14327]
* EIN_404450: serine/threonine protein phosphatase 2A catalytic subunit alpha isoform, putative [K04382; EC 3.1.3.16]
* EIN_268090: hypothetical protein [K03456]
* EIN_284500: protein phosphatase PP2A regulatory subunit A, putative [K03456]
* EIN_371030: protein phosphatase PP2A regulatory subunit A, putative [K03456]
* EIN_226090: protein phosphatase pp2a regulatory subunit B, putative [K04354]
* EIN_085280: pelota protein, putative [K06965]
